Organism: Chryseobacterium formosense. Proteins placed by automatic annotation (unreviewed entries).

Member: D-alanine--D-alanine ligase (EC 6.3.2.4). Genes: ddl (IX39_15830, A0A085Z366)
  2 D-alanine + ATP = D-alanyl-D-alanine + ADP + phosphate + H(+) [RHEA:11224]
Member: UDP-N-acetylmuramate dehydrogenase (EC 1.3.1.98). Genes: murB (IX39_02415, A0A085Z525)
  UDP-N-acetyl-alpha-D-muramate + NADP(+) = UDP-N-acetyl-3-O-(1-carboxyvinyl)-alpha-D-glucosamine + NADPH + H(+) [RHEA:12248]
Member: glutamate racemase (EC 5.1.1.3). Genes: murI (IX39_15860, A0A085Z371)
  L-glutamate = D-glutamate [RHEA:12813]
Member: UDP-N-acetylmuramoyl-L-alanine--D-glutamate ligase (EC 6.3.2.9). Genes: murD (IX39_12860, A0A085Z1L8)
  UDP-N-acetyl-alpha-D-muramoyl-L-alanine + D-glutamate + ATP = UDP-N-acetyl-alpha-D-muramoyl-L-alanyl-D-glutamate + ADP + phosphate + H(+) [RHEA:16429]
Member: UDP-N-acetylglucosamine 1-carboxyvinyltransferase (EC 2.5.1.7). Genes: murA (IX39_02470, A0A085Z534)
  phosphoenolpyruvate + UDP-N-acetyl-alpha-D-glucosamine = UDP-N-acetyl-3-O-(1-carboxyvinyl)-alpha-D-glucosamine + phosphate [RHEA:18681]
Member: UDP-N-acetylmuramate--L-alanine ligase (EC 6.3.2.8). Genes: IX39_12880 (A0A085Z1M2)
  UDP-N-acetyl-alpha-D-muramate + L-alanine + ATP = UDP-N-acetyl-alpha-D-muramoyl-L-alanine + ADP + phosphate + H(+) [RHEA:23372]
Member: UDP-N-acetylmuramoyl-L-alanyl-D-glutamate--2,6-diaminopimelate ligase (EC 6.3.2.13). Genes: murE (IX39_12845, A0A085Z1L5)
  UDP-N-acetyl-alpha-D-muramoyl-L-alanyl-D-glutamate + meso-2,6-diaminopimelate + ATP = UDP-N-acetyl-alpha-D-muramoyl-L-alanyl-gamma-D-glutamyl-meso-2,6-diaminopimelate + ADP + phosphate + H(+) [RHEA:23676]
Member: peptidoglycan glycosyltransferase (EC 2.4.99.28). Genes: mtgA (IX39_08980, A0A085Z8H4)
  [GlcNAc-(1->4)-Mur2Ac(oyl-L-Ala-gamma-D-Glu-L-Lys-D-Ala-D-Ala)](n)-di-trans,octa-cis-undecaprenyl diphosphate + beta-D-GlcNAc-(1->4)-Mur2Ac(oyl-L-Ala-gamma-D-Glu-L-Lys-D-Ala-D-Ala)-di-trans,octa-cis-undecaprenyl diphosphate = [GlcNAc-(1->4)-Mur2Ac(oyl-L-Ala-gamma-D-Glu-L-Lys-D-Ala-D-Ala)](n+1)-di-trans,octa-cis-undecaprenyl diphosphate + di-trans,octa-cis-undecaprenyl diphosphate + H(+) [RHEA:23708]
Member: UDP-N-acetylmuramoyl-tripeptide--D-alanyl-D-alanine ligase (EC 6.3.2.10). Genes: murF (IX39_06285, A0A085Z749)
  D-alanyl-D-alanine + UDP-N-acetyl-alpha-D-muramoyl-L-alanyl-gamma-D-glutamyl-meso-2,6-diaminopimelate + ATP = UDP-N-acetyl-alpha-D-muramoyl-L-alanyl-gamma-D-glutamyl-meso-2,6-diaminopimeloyl-D-alanyl-D-alanine + ADP + phosphate + H(+) [RHEA:28374]
Member: phospho-N-acetylmuramoyl-pentapeptide-transferase (EC 2.7.8.13). Genes: mraY (IX39_12855, A0A085Z1L7)
  UDP-N-acetyl-alpha-D-muramoyl-L-alanyl-gamma-D-glutamyl-meso-2,6-diaminopimeloyl-D-alanyl-D-alanine + di-trans,octa-cis-undecaprenyl phosphate = di-trans,octa-cis-undecaprenyl diphospho-N-acetyl-alpha-D-muramoyl-L-alanyl-D-glutamyl-meso-2,6-diaminopimeloyl-D-alanyl-D-alanine + UMP [RHEA:28386]
Member: undecaprenyldiphospho-muramoylpentapeptide beta-N-acetylglucosaminyltransferase (EC 2.4.1.227). Genes: murG (IX39_12875, A0A085Z1M1)
  di-trans,octa-cis-undecaprenyl diphospho-N-acetyl-alpha-D-muramoyl-L-alanyl-D-glutamyl-meso-2,6-diaminopimeloyl-D-alanyl-D-alanine + UDP-N-acetyl-alpha-D-glucosamine = di-trans,octa-cis-undecaprenyl diphospho-[N-acetyl-alpha-D-glucosaminyl-(1->4)]-N-acetyl-alpha-D-muramoyl-L-alanyl-D-glutamyl-meso-2,6-diaminopimeloyl-D-alanyl-D-alanine + UDP + H(+) [RHEA:31227]
Other members. Genes: IX39_20280 (A0A085YYS6)

Pathway: peptidoglycan biosynthesis (cell wall biogenesis) in Chryseobacterium formosense.
